Pathway: glycogen storage disease type VII pathway
Species: Canis lupus familiaris
Database: Rat Genome Database Pathway Ontology annotations
Description: A type of glycogen storage disease pathway involving muscle phosphofructokinase.
Identifier: PW:0001997
Synonyms: glycogen storage disease pathway, type VII; muscle phosphofructokinase deficiency pathway; phosphofructokinase myopathy pathway
Parent terms: is a glycogen storage disease pathway
Evidence codes: ISO sequence orthology

Genes annotated directly: ISO from SMPDB (15):
PGAM1, ENO1, G6PC1, TPI1, HK2, BPGM, SLC2A2, LOC102157295, PFKM, PKLR, GALM, PANK1, PGAM2, GPI, GAPDH
